One subsystem of EMBL GEMs Ktedonobacter racemifer DSM 44963 SOSP1 21, a genome-scale metabolic model of Ktedonobacter racemifer DSM 44963 SOSP1 21: 4 reactions and 2 genes.
The model file names no subsystems; reactions are grouped by the subsystem or pathway that their identifiers have in BiGG, VMH, KEGG or MetaCyc, so a group may be only a fragment of its pathway.

1. Dihydrodipicolinate reductase (NADH) reversible, EC 1.3.1.26
   2,3-Dihydrodipicolinate + H+ + NADH <=> NAD+ + 2,3,4,5-Tetrahydrodipicolinate  (cytosol)

2. L-2,3,4,5-tetrahydrodipicolinate N2-acetyltransferase, EC 2.3.1.89
   Acetyl-CoA + H2O + 2,3,4,5-Tetrahydrodipicolinate => CoA + N-Acetyl-L-2-amino-6-oxopimelate  (cytosol)
   Genes: WP_007911327.1

3. E N-acetyl-L,L-diaminopimelate aminotransferase, EC 2.6.1.-
   L-Glutamate + N-Acetyl-L-2-amino-6-oxopimelate <=> 2-Oxoglutarate + N6-Acetyl-LL-2,6-diaminoheptanedioate  (cytosol)
   Genes: WP_007906191.1

4. N-acetyl-L,L-diaminopimelate deacetylase, EC 3.5.1.47
   H2O + N6-Acetyl-LL-2,6-diaminoheptanedioate <=> LL-2,6-Diaminoheptanedioate + Acetate  (cytosol)

Genes: WP_007906191.1, WP_007911327.1

Subsystem: Lysine biosynthesis